Glycine cleavage in Priestia aryabhattai K13

Genome GCF_002688605.1 (Bacilli); 5 of 5 orthologous groups present.

- GcvP1, Glycine cleavage system protein P (pyridoxal-binding), N-terminal domain (COG0403; EC 1.4.4.2): CR091_RS21910 (WP_033579704.1, 448 aa)
- GcvP2, Glycine cleavage system protein P (pyridoxal-binding), C-terminal domain (COG1003; EC 1.4.4.2): CR091_RS21905 (WP_028411605.1, 492 aa)
- GcvT, Glycine cleavage system protein T (aminomethyltransferase) (COG0404; EC 2.1.2.10): CR091_RS07600 (WP_226313322.1, 807 aa), CR091_RS21915 (WP_047749843.1, 366 aa)
- GcvH, Glycine cleavage system protein H (lipoate-binding) (COG0509): CR091_RS24515 (WP_014457880.1, 127 aa)
- Lpd, Dihydrolipoyl dehydrogenase (COG1249; EC 1.8.1.4): CR091_RS06690 (WP_013082295.1, 470 aa), CR091_RS09175 (WP_099330855.1, 459 aa), CR091_RS21695 (WP_099331278.1, 473 aa)
